Phospholipid metabolism in Thalassotalea algicola

Class: Lipid metabolism. Proteins placed by automatic annotation (unreviewed entries).

Member: acyl phosphate:glycerol-3-phosphate acyltransferase (EC 2.3.1.275). Genes: plsY (HII17_11115, A0A7Y0Q6K9)
  an acyl phosphate + sn-glycerol 3-phosphate = a 1-acyl-sn-glycero-3-phosphate + phosphate [RHEA:34075]
Member: phosphate acyltransferase (EC 2.3.1.274). Genes: plsX (HII17_07545, A0A7Y0Q721)
  a fatty acyl-[ACP] + phosphate = an acyl phosphate + holo-[ACP] [RHEA:42292]
